Pathway: Monobactam biosynthesis - Sporomusa carbonis
KEGG pathway scao00261
Organism: Sporomusa carbonis (Prokaryotes > Bacteria > other Bacillota > Sporomusa)
Derived from the reference map by orthology, which does not show that the pathway is active here.
Class: Metabolism > Biosynthesis of other secondary metabolites

Monobactams are beta-lactam antibiotics containing a monocyclic beta-lactam nucleus, which is structurally different from penicillin and cephalosporin core structures with another fused ring. This diagram shows biosynthesis of nocardicin A, a naturally occurring monobactam, via the pentapeptide formed by condensation of L-4-hydroxyphenylglycine (L-pHPG), L-arginine and L-serine. Other naturally occurring monobactams are also shown but the biosynthetic pathway is not yet fully characterized. Sulfazecin and other 3-aminomonobactamic acid derivatives are derived from serine or threonine, and tabtoxinine-beta-lactam is a phytotoxin. Aztreonam, a synthetic monobactam originally isolated as SQ 26,180 from Chromobacterium violaceum, is the first clinically used monobactam.

Reactions
- L-Aspartate => 4-Phospho-L-aspartate. ATP + L-Aspartate <=> ADP + 4-Phospho-L-aspartate (R00480, EC 2.7.2.4). Catalysed by aspartate kinase: SCACP_16780, lysC (SCACP_23360).
- Sulfate => Adenylyl sulfate. ATP + Sulfate <=> Diphosphate + Adenylyl sulfate (R00529, EC 2.7.7.4). Catalysed by sulfate adenylyltransferase subunit 1: cysN (SCACP_28440); sulfate adenylyltransferase subunit 2: cysD (SCACP_28450).
- Pyruvate + L-Aspartate 4-semialdehyde => (2S,4S)-4-Hydroxy-2,3,4,5-tetrahydrodipicolinate. L-Aspartate 4-semialdehyde + Pyruvate <=> (2S,4S)-4-Hydroxy-2,3,4,5-tetrahydrodipicolinate + H2O (R10147, EC 4.3.3.7). Catalysed by 4-hydroxy-tetrahydrodipicolinate synthase: dapA_1 (SCACP_16790), dapA_2 (SCACP_36510).
- (2S,4S)-4-Hydroxy-2,3,4,5-tetrahydrodipicolinate => 2,3,4,5-Tetrahydrodipicolinate. 2,3,4,5-Tetrahydrodipicolinate + NAD+ + H2O <=> (2S,4S)-4-Hydroxy-2,3,4,5-tetrahydrodipicolinate + NADH + H+ (R04198, EC 1.17.1.8). Catalysed by 4-hydroxy-tetrahydrodipicolinate reductase: dapB (SCACP_16760).
- (2S,4S)-4-Hydroxy-2,3,4,5-tetrahydrodipicolinate => 2,3,4,5-Tetrahydrodipicolinate. 2,3,4,5-Tetrahydrodipicolinate + NADP+ + H2O <=> (2S,4S)-4-Hydroxy-2,3,4,5-tetrahydrodipicolinate + NADPH + H+ (R04199, EC 1.17.1.8). Catalysed by 4-hydroxy-tetrahydrodipicolinate reductase: dapB.
- (S)-4-Hydroxymandelate => 4-Hydroxyphenylglyoxylate. (S)-4-Hydroxymandelate + Oxygen <=> 4-Hydroxyphenylglyoxylate + Hydrogen peroxide (R06633, EC 1.1.3.46). Catalysed by 4-hydroxymandelate oxidase: lldD (SCACP_30970).

Other genes on the map
- asd (SCACP_16770): (GenBank) Aspartate-semialdehyde dehydrogenase [K00133; EC 1.2.1.11]
